One subsystem of EMBL GEMs Sphingomonas astaxanthinifaciens DSM 22298, a genome-scale metabolic model of Sphingomonas astaxanthinifaciens DSM 22298: 53 reactions and 25 genes.
The model file names no subsystems; reactions are grouped by the subsystem or pathway that their identifiers have in BiGG, VMH, KEGG or MetaCyc, so a group may be only a fragment of its pathway.

reaction | equation | compartment | EC | gene rule | PMID
Acyl-CoA dehydrogenase (butanoyl-CoA) | Butanoyl-CoA + FAD <-> Crotonoyl-CoA + FADH2 | cytosol | 1.3.99.3 | WP_029940865.1 or WP_029941270.1 or WP_029941271.1 or WP_029942155.1 | -
3-hydroxyacyl-CoA dehydratase (3-hydroxybutanoyl-CoA) | (S)-3-Hydroxybutanoyl-CoA <-> Crotonoyl-CoA + H2O | cytosol | 4.2.1.55 | WP_029940867.1 or WP_029941276.1 | -
Acyl-CoA dehydrogenase (hexanoyl-CoA) | FAD + Hexanoyl-CoA (n-C6:0CoA) <-> FADH2 + Trans-Hex-2-enoyl-CoA | cytosol | 1.3.99.3 | WP_029940865.1 or WP_029941270.1 or WP_029941271.1 or WP_029942155.1 | -
3-hydroxyacyl-CoA dehydratase (3-hydroxyhexanoyl-CoA) | (S)-3-Hydroxyhexanoyl-CoA <-> H2O + Trans-Hex-2-enoyl-CoA | cytosol | 4.2.1.74 | WP_029940867.1 | -
Acyl-CoA dehydrogenase (octanoyl-CoA) | FAD + Octanoyl-CoA (n-C8:0CoA) <-> FADH2 + Trans-Oct-2-enoyl-CoA | cytosol | 1.3.99.3 | WP_029940865.1 or WP_029941270.1 or WP_029941271.1 or WP_029942155.1 | -
3-hydroxyacyl-CoA dehydratase (3-hydroxyoctanoyl-CoA) | (S)-3-Hydroxyoctanoyl-CoA <-> H2O + Trans-Oct-2-enoyl-CoA | cytosol | 4.2.1.74 | WP_029940867.1 | -
Acyl-CoA dehydrogenase (dodecanoyl-CoA) | Dodecanoyl-CoA (n-C12:0CoA) + FAD -> Trans-Dodec-2-enoyl-CoA + FADH2 | cytosol | 1.3.99.3 | WP_029940865.1 or WP_029941270.1 or WP_029941271.1 or WP_029942155.1 | -
3-hydroxyacyl-CoA dehydratase (3-hydroxydodecanoyl-CoA) | (S)-3-Hydroxydodecanoyl-CoA <-> Trans-Dodec-2-enoyl-CoA + H2O | cytosol | 4.2.1.74 | WP_029940867.1 | -
Acyl-CoA dehydrogenase (tetradecanoyl-CoA) | FAD + Tetradecanoyl-CoA (n-C14:0CoA) <-> FADH2 + Trans-Tetradec-2-enoyl-CoA | cytosol | 1.3.99.3 | WP_029940865.1 or WP_029941270.1 or WP_029941271.1 or WP_029942155.1 | -
3-cis-2-trans-enoyl-CoA isomerase | Tetradecenoyl-CoA (n-C14:1CoA) <-> Trans-Tetradec-2-enoyl-CoA | cytosol | 5.3.3.8 | WP_084184475.1 | -
3-hydroxyacyl-CoA dehydratase (3-hydroxytetradecanoyl-CoA) | (S)-3-Hydroxytetradecanoyl-CoA <-> H2O + Trans-Tetradec-2-enoyl-CoA | cytosol | 4.2.1.74 | WP_029940867.1 | -
Acyl-CoA dehydrogenase (octadecanoyl-CoA) | FAD + Stearoyl-CoA (n-C18:0CoA) <-> FADH2 + Trans-Octadec-2-enoyl-CoA | cytosol | - | WP_029940865.1 or WP_029941270.1 or WP_029941271.1 or WP_029942155.1 | -
3-cis-2-trans-enoyl-CoA isomerase | Octadecenoyl-CoA (n-C18:1CoA) <-> Trans-Octadec-2-enoyl-CoA | cytosol | 5.3.3.8 | WP_084184475.1 | -
3-hydroxyacyl-CoA dehydratase (3-hydroxyoctadecanoyl-CoA) | (S)-3-Hydroxyoctadecanoyl-CoA <-> H2O + Trans-Octadec-2-enoyl-CoA | cytosol | 4.2.1.134 | - | -
3-cis-2-trans-enoyl-CoA isomerase | Hexadecenoyl-CoA (n-C16:1CoA) <-> Trans-Hexadec-2-enoyl-CoA | cytosol | 5.3.3.8 | WP_084184475.1 | -
Acyl-CoA dehydrogenase (hexadecanoyl-CoA) | FAD + Palmitoyl-CoA (n-C16:0CoA) <-> FADH2 + Trans-Hexadec-2-enoyl-CoA | cytosol | 1.3.99.3 | WP_029940865.1 or WP_029941270.1 or WP_029941271.1 or WP_029942155.1 | -
3-hydroxyacyl-CoA dehydratase (3-hydroxyhexadecanoyl-CoA) | (S)-3-Hydroxyhexadecanoyl-CoA <-> H2O + Trans-Hexadec-2-enoyl-CoA | cytosol | 4.2.1.74 | WP_029940867.1 | -
3-hydroxyacyl-CoA dehydratase (3-hydroxydecanoyl-CoA) | (S)-3-Hydroxydecanoyl-CoA <-> Trans-Dec-2-enoyl-CoA + H2O | cytosol | 4.2.1.74 | WP_029940867.1 | -
Acyl-CoA dehydrogenase (decanoyl-CoA) | Decanoyl-CoA (n-C10:0CoA) + FAD <-> Trans-Dec-2-enoyl-CoA + FADH2 | cytosol | 1.3.99.3 | WP_029940865.1 or WP_029941270.1 or WP_029941271.1 or WP_029942155.1 | -
3-hydroxyacyl-CoA dehydrogenase (acetoacetyl-CoA) | (S)-3-Hydroxybutanoyl-CoA + NAD+ -> Acetoacetyl-CoA + H+ + NADH | cytosol | 1.1.1.35 | WP_029941276.1 or WP_037504521.1 or WP_084184475.1 | -
Acetyl-CoA C-acetyltransferase | 2 Acetyl-CoA <-> Acetoacetyl-CoA + CoA | cytosol | 2.3.1.9 | WP_029940441.1 or WP_029940586.1 or WP_029941893.1 | -
3-ketoacyl-CoA thiolase | Acetoacetyl-CoA + CoA -> 2 Acetyl-CoA | cytosol | 2.3.1.9 | WP_029940168.1 or WP_029940441.1 | -
Acetyl-CoA C-acyltransferase (butanoyl-CoA) (r) | Acetyl-CoA + Butanoyl-CoA <-> 3-Oxohexanoyl-CoA + CoA | cytosol | 2.3.1.9 | WP_029940441.1 | -
3-hydroxyacyl-CoA dehydrogenase (3-oxohexanoyl-CoA) | 3-Oxohexanoyl-CoA + H+ + NADH <-> (S)-3-Hydroxyhexanoyl-CoA + NAD+ | cytosol | 1.1.1.35 | - | -
3-hydroxyacyl-CoA dehydrogenase (3-oxohexanoyl-CoA) | (S)-3-Hydroxyhexanoyl-CoA + NAD+ -> 3-Oxohexanoyl-CoA + H+ + NADH | cytosol | 1.1.1.35 | WP_037504521.1 or WP_084184475.1 | -
Acetyl-CoA C-acyltransferase (hexanoyl-CoA) (r) | Acetyl-CoA + Hexanoyl-CoA (n-C6:0CoA) <-> 3-Oxooctanoyl-CoA + CoA | cytosol | 2.3.1.9 | WP_029940441.1 | -
Acetyl-CoA C-acyltransferase (octanoyl-CoA) (r) | Acetyl-CoA + Octanoyl-CoA (n-C8:0CoA) <-> 3-Oxodecanoyl-CoA + CoA | cytosol | 2.3.1.9 | WP_029940441.1 | -
Acetyl-CoA C-acyltransferase (dodecanoyl-CoA) (r) | Acetyl-CoA + Dodecanoyl-CoA (n-C12:0CoA) <-> 3-Oxotetradecanoyl-CoA + CoA | cytosol | 2.3.1.9 | WP_029940441.1 | -
Acetyl-CoA C-acyltransferase (tetradecanoyl-CoA) (r) | Acetyl-CoA + Tetradecanoyl-CoA (n-C14:0CoA) <-> 3-Oxohexadecanoyl-CoA + CoA | cytosol | 2.3.1.9 | WP_029940441.1 | -
Acetyl-CoA acyltransferase (hexadecanoyl-CoA), (r) | 3-Oxooctadecanoyl-CoA + CoA <-> Acetyl-CoA + Palmitoyl-CoA (n-C16:0CoA) | cytosol | - | WP_029940441.1 | -
Acetyl-CoA carboxylase | Acetyl-CoA + ATP + Bicarbonate -> ADP + H+ + Malonyl-CoA + Phosphate | cytosol | 6.4.1.2 | WP_029940129.1 and WP_029940823.1 and WP_029941136.1 and WP_029941137.1 | -
Malonyl-CoA-ACP transacylase | Acyl carrier protein + Malonyl-CoA <-> CoA + Malonyl-[acyl-carrier protein] | cytosol | 2.3.1.86 | WP_029942203.1 | -
Fatty acid biosynthesis (n-C12:0) | Acetoacetyl-ACP + 14 H+ + 4 Malonyl-[acyl-carrier protein] + 10 NADPH -> 4 Acyl carrier protein + 4 CO2 + Dodecanoyl-ACP (n-C12:0ACP) + 5 H2O + 10 NADP+ | cytosol | - | WP_029939966.1 and WP_029940228.1 and WP_029940724.1 and WP_029942204.1 | -
Acetyl-CoA ACP transacylase | Acyl carrier protein + Acetyl-CoA <-> Acetyl-ACP + CoA | cytosol | 2.3.1.86 | WP_029940228.1 or WP_029941939.1 or (WP_029940227.1 and WP_029941939.1) | -
Beta-ketoacyl-ACP synthase | Acetyl-ACP + H+ + Malonyl-[acyl-carrier protein] -> Acyl carrier protein + Acetoacetyl-ACP + CO2 | cytosol | 2.3.1.86 | WP_029940228.1 or WP_029941939.1 | -
Fatty acid biosynthesis (n-C14:0) | Acetoacetyl-ACP + 17 H+ + 5 Malonyl-[acyl-carrier protein] + 12 NADPH -> 5 Acyl carrier protein + 5 CO2 + 6 H2O + Myristoyl-ACP (n-C14:0ACP) + 12 NADP+ | cytosol | - | WP_029939966.1 and WP_029940228.1 and WP_029940724.1 and WP_029942204.1 | -
Phosphatidic acid synthase (Ecoli) | Glycerol 3-phosphate + 0.14 Cis-hexadec-9-enoyl-[acyl-carrier protein] (n-C16:1) + 0.04 Myristoyl-ACP (n-C14:0ACP) + Cis-octadec-11-enoyl-[acyl-carrier protein] (n-C18:1) + 0.72 Palmitoyl-ACP (n-C16:0ACP) + 0.1 Cis-tetradec-7-enoyl-[acyl-carrier protein] (n-C14:1) -> 2 Acyl carrier protein + 0.02 Phosphatidate (E.coli) | cytosol | - | - | -
CDP-Diacylglycerol synthetase (Ecoli) | CTP + H+ + 0.02 Phosphatidate (E.coli) <-> Diphosphate + 0.02 CDPdiacylglycerol (E coli) | cytosol | - | WP_029940719.1 | -
CDP-Diacylglycerol pyrophostatase (Ecoli) | H2O + 0.02 CDPdiacylglycerol (E coli) -> CMP + 2 H+ + 0.02 Phosphatidate (E.coli) | cytosol | - | - | -
Phosphatidylglycerol synthase (Ecoli) | Glycerol 3-phosphate + 0.02 CDPdiacylglycerol (E coli) <-> CMP + H+ + 0.02 Phosphatidylglycerophosphate (Ecoli) | cytosol | - | WP_029941177.1 | -
Phosphatidylglycerol phosphate phosphatase (Ecoli) | H2O + 0.02 Phosphatidylglycerophosphate (Ecoli) -> Phosphate + 0.02 Phosphatidylglycerol (Ecoli) | cytosol | 3.1.3.27 | - | -
Fatty acid biosynthesis (n-C16:0) | Acetoacetyl-ACP + 20 H+ + 6 Malonyl-[acyl-carrier protein] + 14 NADPH -> 6 Acyl carrier protein + 6 CO2 + 7 H2O + 14 NADP+ + Palmitoyl-ACP (n-C16:0ACP) | cytosol | - | WP_029939966.1 and WP_029940228.1 and WP_029940724.1 and WP_029942204.1 | -
3-hydroxy-myristoyl-ACP synthesis | Dodecanoyl-ACP (n-C12:0ACP) + 2 H+ + Malonyl-[acyl-carrier protein] + NADPH -> (R)-3-Hydroxytetradecanoyl-[acyl-carrier protein] + Acyl carrier protein + CO2 + NADP+ | cytosol | - | WP_029940228.1 and WP_029942204.1 | -
Beta-ketoacyl-ACP synthase (2) | Acetyl-CoA + H+ + Malonyl-[acyl-carrier protein] -> Acetoacetyl-ACP + CO2 + CoA | cytosol | 2.3.1.180 | WP_029940228.1 or WP_029941939.1 | -
Malonyl-ACP decarboxylase | H+ + Malonyl-[acyl-carrier protein] -> Acetyl-ACP + CO2 | cytosol | 4.1.1.87 | WP_029940228.1 or WP_029941939.1 | -
3-hydroxyacyl-CoA dehydrogenase (3-oxooctanoyl-CoA) | (S)-3-Hydroxyoctanoyl-CoA + NAD+ -> 3-Oxooctanoyl-CoA + H+ + NADH | cytosol | 1.1.1.35 | WP_037504521.1 or WP_084184475.1 | -
3-hydroxyacyl-CoA dehydrogenase (3-oxodecanoyl-CoA) | (S)-3-Hydroxydecanoyl-CoA + NAD+ -> 3-Oxodecanoyl-CoA + H+ + NADH | cytosol | 1.1.1.35 | WP_037504521.1 or WP_084184475.1 | -
3-hydroxyacyl-CoA dehydrogenase (3-oxododecanoyl-CoA) | (S)-3-Hydroxydodecanoyl-CoA + NAD+ -> 3-Oxododecanoyl-CoA + H+ + NADH | cytosol | 1.1.1.35 | WP_037504521.1 or WP_084184475.1 | -
Acetyl-CoA C-acyltransferase (decanoyl-CoA) (r) | 3-Oxododecanoyl-CoA + CoA -> Acetyl-CoA + Decanoyl-CoA (n-C10:0CoA) | cytosol | 2.3.1.9 | WP_029940441.1 | -
3-hydroxyacyl-CoA dehydrogenase (3-oxotetradecanoyl-CoA) | (S)-3-Hydroxytetradecanoyl-CoA + NAD+ -> 3-Oxotetradecanoyl-CoA + H+ + NADH | cytosol | 1.1.1.35 | WP_037504521.1 or WP_084184475.1 | -
3-hydroxyacyl-CoA dehydrogenase (3-oxohexadecanoyl-CoA) | (S)-3-Hydroxyhexadecanoyl-CoA + NAD+ -> 3-Oxohexadecanoyl-CoA + H+ + NADH | cytosol | 1.1.1.35 | WP_037504521.1 or WP_084184475.1 | -
3-hydroxyacyl-CoA dehydrogenase (3-oxooctadecanoyl-CoA), peroxisomal | 3-Oxooctadecanoyl-CoA + H+ + NADH <-> (S)-3-Hydroxyoctadecanoyl-CoA + NAD+ | cytosol | 1.1.1.35 | - | -
3-hydroxyacyl-CoA dehydrogenase (3-oxooctadecanoyl-CoA) | (S)-3-Hydroxyoctadecanoyl-CoA + NAD+ -> 3-Oxooctadecanoyl-CoA + H+ + NADH | cytosol | 1.1.1.35 | WP_084184475.1 | -

Genes: WP_029940441.1, WP_029940586.1, WP_029941893.1, WP_029940129.1, WP_029940823.1, WP_029941136.1, WP_029941137.1, WP_029940865.1, WP_029941270.1, WP_029941271.1, WP_029942155.1, WP_029940228.1, WP_029941939.1, WP_029940227.1, WP_029939966.1, WP_029940724.1, WP_029942204.1, WP_084184475.1, WP_029940719.1, WP_029940867.1, WP_029941276.1, WP_037504521.1, WP_029940168.1, WP_029942203.1, WP_029941177.1

Subsystem: Membrane Lipid Metabolism